# Protein homeostasis > autophagy

Organism: Cucumis sativus L.
Source: MapMan bin assignment (PLAZA 5.0)

Protein homeostasis > autophagy > initiation complex (5):
- CsaV3_2G007690
- CsaV3_6G008380
- CsaV3_6G041860
- CsaV3_6G042980
- CsaV3_3G034550

Protein homeostasis > autophagy > nucleation complexes (6):
- CsaV3_1G039890
- CsaV3_2G011600
- CsaV3_2G024650
- CsaV3_2G033570
- CsaV3_3G012500
- CsaV3_6G008300

Protein homeostasis > autophagy > phagophore expansion (32):
CsaV3_1G000870, CsaV3_1G008830, CsaV3_1G010710, CsaV3_1G039320, CsaV3_2G007770, CsaV3_2G011360, CsaV3_2G034910, CsaV3_3G003750, CsaV3_3G008850, CsaV3_3G009230, CsaV3_3G018020, CsaV3_3G018540, CsaV3_3G022520, CsaV3_3G022880, CsaV3_3G043520, CsaV3_4G004080, CsaV3_4G008330, CsaV3_4G033230, CsaV3_5G004160, CsaV3_5G010530, CsaV3_5G012900, CsaV3_5G039250, CsaV3_6G008640, CsaV3_6G009210, CsaV3_6G018840,
CsaV3_6G049010, CsaV3_6G050860, CsaV3_7G026720, CsaV3_7G028450, CsaV3_7G029030, CsaV3_7G030480, CsaV3_UNG229020

Identifier: 19.3
Parent bin: Protein homeostasis
Child terms with annotated genes: Protein homeostasis > autophagy > initiation complex (5); Protein homeostasis > autophagy > nucleation complexes (6); Protein homeostasis > autophagy > phagophore expansion (32)
